Organism: Phyllostachys edulis
Source: MapMan bin assignment (PLAZA 5.0)

Genes assigned to this bin (6):
PH02Gene15414, PH02Gene33664, PH02Gene34750, PH02Gene45045, PH02Gene47500, PH02Gene50338

MapMan bin: RNA processing > pre-mRNA splicing > spliceosome-associated non-snRNP factor activities > splicing factor (PTB)
Identifier: 16.2.6.7
Parent bin: RNA processing > pre-mRNA splicing > spliceosome-associated non-snRNP factor activities
